EMBL GEMs Micromonospora rifamycinica DSM 44983, a genome-scale metabolic model of Micromonospora rifamycinica DSM 44983: subsystems with one or two reactions
The model file names no subsystems; reactions are grouped by the subsystem or pathway that their identifiers have in BiGG, VMH, KEGG or MetaCyc, so a group may be only a fragment of its pathway.

1. 3-oxoadipyl-CoA thiolase, EC 2.3.1.174
   CoA + 3-Oxoadipyl-CoA → Acetyl-CoA + Succinyl-CoA  (cytosol)
   Genes: WP_067304929.1 or WP_067307567.1 or WP_067310323.1
Subsystem: Benzoate degradation

1. Alpha-N-arabinofuranosidase
   2 H2O + Alpha-L-Arabinan (3 subunits) → 3 L-Arabinose  (extracellular space)
   Genes: WP_067307759.1
2. RBK Dr, EC 2.7.1.16, 2.7.1.47
   ATP + D-Ribulose → ADP + H+ + D-Ribulose 5-phosphate  (cytosol)
   Genes: WP_067305766.1
Subsystem: Pentose and glucuronate interconversions

1. Phosphoacetylglucosamine mutase, EC 5.4.2.3
   N-Acetyl-D-glucosamine 6-phosphate ⇌ N-Acetyl-D-glucosamine 1-phosphate  (cytosol)
   Genes: WP_067313514.1
Subsystem: Aminosugars metabolism

1. Adenylate kinase (d form)
   DAMP + DATP ⇌ 2 DADP  (cytosol)
   Genes: WP_067301462.1
2. Sulfate adenylyltransferase, EC 2.7.7.4
   ATP + H+ + Sulfate → Adenosine 5'-phosphosulfate + Diphosphate  (cytosol)
   Genes: WP_089003938.1 and WP_089004053.1
Subsystem: Nucleotides

1. Adenosine kinase
   Adenosine + GTP → AMP + GDP + H+  (cytosol)
   Genes: WP_067314211.1
2. Adenosine kinase
   Adenosine + DGTP → AMP + DGDP + H+  (cytosol)
   Genes: WP_067314211.1
Subsystem: Purine synthesis

1. Acetamide transport, extracellular
   Acetamide [extracellular space] ⇌ Acetamide [cytosol]
Subsystem: Transport of unknown mechanism

1. 4 amino 5 hydroxymethyl 2 methylpyrimidine synthetase
   5-amino-1-(5-phospho-D-ribosyl)imidazole + 2 H+ → 4-Amino-5-hydroxymethyl-2-methylpyrimidine + Glycolaldehyde + Phosphate  (cytosol)
   Genes: WP_084261527.1
2. Thiaminase, EC 3.5.99.2
   H2O + Thiamin → 4-Amino-5-hydroxymethyl-2-methylpyrimidine + 4-Methyl-5-(2-hydroxyethyl)-thiazole + H+  (cytosol)
Subsystem: Thiamine metabolism

1. 4 amino 5 hydroxymethyl 2 methylpyrimidine synthetase
   5-amino-1-(5-phospho-D-ribosyl)imidazole + H2O → 4-Amino-5-hydroxymethyl-2-methylpyrimidine + Glycolaldehyde + 0.5 O2 + Phosphate  (cytosol)
   Genes: WP_084261527.1
Subsystem: Coenzymes and prosthetic groups

1. Phosphoribosylaminoimidazole carboxylase, EC 4.1.1.21
   5-amino-1-(5-phospho-D-ribosyl)imidazole + CO2 ⇌ 5-amino-1-(5-phospho-D-ribosyl)imidazole-4-carboxylate + H+  (cytosol)
   Genes: (WP_067306245.1 and WP_067314165.1) or (WP_067314163.1 and WP_067314165.1)
Subsystem: IMP Biosynthesis

1. Alcohol dehydrogenase  glycerol  NADP, EC 1.1.1.72
   D-Glyceraldehyde + H+ + NADPH → Glycerol + NADP+  (cytosol)
   Genes: WP_067301485.1 or WP_089003944.1
2. D-Glyceraldehyde dehydrogenase, EC 1.2.1.3
   D-Glyceraldehyde + H2O + NAD+ → (R)-Glycerate + 2 H+ + NADH  (cytosol)
   Genes: WP_067302596.1
Subsystem: Glycerolipid metabolism

1. Alcohol dehydrogenase Propanal, EC 1.1.1.202
   H+ + NADH + Propanal ⇌ NAD+ + 1-Propanol  (cytosol)
2. Methylmalonate-semialdehyde dehydrogenase (propanol), EC 1.2.1.87
   CoA + NAD+ + Propanal ⇌ H+ + NADH + Propanoyl-CoA  (cytosol)
   Genes: WP_067311584.1
Subsystem: 1 2 Propanediol Catabolism

1. Amidase, EC 3.5.1.4
   H2O + Acetamide → Acetate + Ammonium  (cytosol)
   Genes: WP_067314037.1
2. D amino acid oxidase, EC 1.4.3.3
   D-Alanine + H2O + O2 → Hydrogen peroxide + Ammonium + Pyruvate  (cytosol)
   Genes: WP_067315448.1
Subsystem: Other Amino Acid Metabolism

1. S-adenosylmethione:2-demthylmenaquinone methyltransferase (menaquinone 8)
   2-Demethylmenaquinone 8 + S-Adenosyl-L-methionine + H+ → S-Adenosyl-L-homocysteine + Menaquinol 8  (cytosol)
   Genes: WP_067300542.1
Subsystem: Ubiquinone Biosynthesis

1. L-arginine transport via ABC system, EC 3.6.3.21
   ATP [cytosol] + H2O [cytosol] + L-Arginine [extracellular space] → ADP [cytosol] + L-Arginine [cytosol] + H+ [cytosol] + Phosphate [cytosol]
   Genes: WP_067305127.1 and WP_067305129.1 and WP_067305132.1
Subsystem: ATP-driven transport

1. Betaine-aldehyde dehydrogenase, EC 1.2.1.8
   Betaine aldehyde + H2O + NAD+ → Glycine betaine + 2 H+ + NADH  (cytosol)
   Genes: WP_067302518.1 or WP_067312167.1
2. Glycine-cleavage complex, EC 1.4.4.2
   Glycine + H+ + Lipoylprotein → CO2 + S Aminomethyldihydrolipoylprotein  (cytosol)
   Genes: WP_067311528.1
Subsystem: Glycine, serine and threonine metabolism

1. Betaine-aldehyde dehydrogenase, EC 1.2.1.8
   Betaine aldehyde + H2O + NADP+ → Glycine betaine + 2 H+ + NADPH  (cytosol)
   Genes: WP_067302518.1
Subsystem: Alternate Carbon and Nitrogen source, Amines and Polyamines Metabolism

1. Celluase
   2 H2O + Cellulose (n=6 repeating units) → 3 Cellobiose  (cytosol)
2. Endoglucanase (beta-1,4 glc) (extracellular)
   124 H2O + Celluose (n=500 repeating units, beta-1,4 glc) → 125 Cellulose (n=4 repeating units)  (extracellular space)
   Genes: WP_067309383.1
Subsystem: Cellulose Metabolism

1. Choline dehydrogenase  FAD dependent, EC 1.1.99.1
   Choline + FAD → Betaine aldehyde + FADH2  (cytosol)
   Genes: WP_067304232.1
Subsystem: Other function

1. 2-dehydro-3-deoxy-D-gluconate transport via proton symport, reversible
   2-Dehydro-3-deoxy-D-gluconate [extracellular space] + H+ [extracellular space] ⇌ 2-Dehydro-3-deoxy-D-gluconate [cytosol] + H+ [cytosol]
2. D sorbitol transport in via proton symport
   H+ [extracellular space] + D-Sorbitol [extracellular space] → H+ [cytosol] + D-Sorbitol [cytosol]
Subsystem: Secondary transporters

1. Dihydroneopterin aldolase
   Dihydroneopterin → Glycolaldehyde + 2 Amino 4 hydroxy 6 hydroxymethyl 7 8 dihydropteridine  (cytosol)
2. PABB, EC 2.6.1.85
   Chorismate + Ammonium → 4-amino-4-deoxychorismate + H2O  (cytosol)
Subsystem: Folate biosynthesis

1. DHORD3, EC 1.3.3.1
   (S)-Dihydroorotate + Menaquinone 6 ⇌ Orotate + Menaquinol 6  (cytosol)
   Genes: WP_067309510.1
Subsystem: UTP/CTP de novo Synthesis

1. GTP cyclohydrolase II
   GTP + 3 H2O → Formate + 2 H+ + Diphosphate + 2 5 Diamino 6 hydroxy 4 5 phosphoribosylamino pyrimidine  (cytosol)
   Genes: WP_067305121.1 or WP_067307788.1
2. Diaminohydroxyphosphoribosylaminopyrimidine deaminase
   H+ + H2O + 2 5 Diamino 6 hydroxy 4 5 phosphoribosylamino pyrimidine → 5-Amino-6-(5'-phosphoribosylamino)uracil + Ammonium  (cytosol)
   Genes: WP_067305112.1
Subsystem: Riboflavin metabolism

1. FRDO, EC 1.18.1.2
   NADP+ + Reduced ferredoxin ⇌ H+ + NADPH + Oxidized ferredoxin  (cytosol)
   Genes: WP_089003973.1 and WP_089004060.1
Subsystem: Respiratory chain

1. D-galactarte transport via proton symport, reversible
   D-Galactarate [extracellular space] + H+ [extracellular space] ⇌ D-Galactarate [cytosol] + H+ [cytosol]
Subsystem: Putative Transporters

1. Glycine cleavage complex, EC 2.1.2.10
   5,6,7,8-Tetrahydrofolate + S Aminomethyldihydrolipoylprotein → 5,10-Methylenetetrahydrofolate + Ammonium + Dihydrolipolprotein  (cytosol)
   Genes: WP_067313625.1
Subsystem: One carbon pool by folate

1. Glycolate oxidase, EC 1.1.3.15
   Glycolate + O2 → Glyoxylate + Hydrogen peroxide  (cytosol)
   Genes: WP_067305254.1
2. Glyoxylate oxidase
   Glyoxylate + H2O + NAD+ → 2 H+ + NADH + Oxalate  (cytosol)
   Genes: WP_067302596.1
Subsystem: Glyoxylate and dicarboxylate metabolism

1. Glutathione peridoxase, EC 1.11.1.9
   2 Reduced glutathione + Hydrogen peroxide → Oxidized glutathione + 2 H2O  (cytosol)
   Genes: WP_067313572.1
Subsystem: Glutathione metabolism

1. Hydroxymethylglutaryl-CoA lyase, EC 4.1.3.4
   Hydroxymethylglutaryl CoA → Acetoacetate + Acetyl-CoA  (cytosol)
   Genes: WP_089004107.1
Subsystem: Terpenoid backbone biosynthesis

1. Potassium transport out via proton antiport
   Potassium [cytosol] + H+ [extracellular space] → H+ [cytosol] + Potassium [extracellular space]
   Genes: WP_067302735.1 or WP_067302770.1 or WP_067303868.1 or WP_067303871.1 or WP_067307641.1
2. Nitrite transport, extracellular
   Nitrite [cytosol] → Nitrite [extracellular space]
   Genes: WP_067313521.1
Subsystem: Channel-type facilitator

1. Laminaribiase
   H2O + Laminaribiose → 2 D-Glucose  (cytosol)
   Genes: WP_067305795.1
2. Laminarinase (extracellular)
   14 H2O + Laminarin (n=30 repeat units, beta -1,3 glc) → 15 Laminaribiose  (extracellular space)
   Genes: WP_067305068.1
Subsystem: Laminarine Metabolism

1. Mannose 1 phosphate guanylyltransferase, EC 2.7.7.13
   GTP + H+ + D-Mannose 1-phosphate → GDP-D-mannose + Diphosphate  (cytosol)
   Genes: WP_067307975.1 or WP_084261188.1
2. D sorbitol dehydrogenase  D fructose producing, EC 1.1.1.15
   NAD+ + D-Sorbitol → D-Fructose + H+ + NADH  (cytosol)
   Genes: WP_067310618.1
Subsystem: Fructose and mannose metabolism

1. Myo Inositol 1 phosphate synthase, EC 5.5.1.4
   D-Glucose 6-phosphate → 1D-myo-Inositol 1-phosphate  (cytosol)
   Genes: WP_067310760.1 or WP_067312934.1
Subsystem: Inositol phosphate metabolism

1. Methylmalonate-semialdehyde dehydrogenase (malonic semialdehyde), EC 1.2.1.27
   CoA + Malonate semialdehyde + NAD+ → Acetyl-CoA + CO2 + NADH  (cytosol)
   Genes: WP_067311584.1
Subsystem: Inositol Metabolism

1. MOTS
   Maltoheptaose → Maltooligosyltrehalose  (cytosol)
   Genes: WP_067312993.1
2. MOTH
   H2O + Maltooligosyltrehalose → Maltopentaose + Trehalose  (cytosol)
   Genes: WP_067312995.1
Subsystem: Sugar Metabolism

1. NADH dehydrogenase
   3 H+ [cytosol] + NADH [cytosol] + Ubiquinone [cytosol] → NAD+ [cytosol] + 2 H+ [extracellular space] + Ubiquinol [cytosol]
   Genes: WP_067309415.1
Subsystem: Energy Metabolism

1. Nicotinate-mononucleotide adenylyltransferase, EC 6.3.5.1
   ATP + Deamino-NAD+ + L-Glutamine + H2O → AMP + L-Glutamate + H+ + NAD+ + Diphosphate  (cytosol)
   Genes: WP_067306031.1
2. Purine nucleoside phosphorylase, EC 2.4.2.1
   Phosphate + N Ribosylnicotinamide C11H15N2O5 ⇌ H+ + Nicotinamide + Alpha-D-Ribose 1-phosphate  (cytosol)
   Genes: WP_067309886.1
Subsystem: NAD Metabolism

1. NAPRTase, EC 2.4.2.11
   H+ + Nicotinate + 5-Phospho-alpha-D-ribose 1-diphosphate → Nicotinate D-ribonucleotide + Diphosphate  (cytosol)
   Genes: WP_067313945.1
Subsystem: Nicotinate and nicotinamide metabolism

1. Ammomnium proton dissociation
   H+ + Ammonia ⇌ Ammonium  (cytosol)
   Genes: none (spontaneous)
Subsystem: Other

1. Nucleoside-triphosphatase (ATP), EC 3.6.4.9
   ATP + H2O → ADP + H+ + Phosphate  (cytosol)
   Genes: WP_067305317.1 or WP_089004099.1 or WP_089004356.1
2. ATP maintenance requirement, EC 3.6.1.15, 3.6.1.3, 3.6.1.5
   ATP + H2O → ADP + H+ + Phosphate  (cytosol)
   Genes: none (spontaneous)
Subsystem: Biomass and maintenance functions

1. Oxalate decarboxylase, EC 4.1.1.2
   H+ + Oxalate → CO2 + Formate  (cytosol)
Subsystem: Photorespiration/Glyoxylate Degredation

1. Pyruvate dehydrogenase (lipoamide), EC 1.2.4.1
   H+ + Pyruvate + Lipoamide → CO2 + S-Acetyldihydrolipoamide  (cytosol)
   Genes: WP_067308872.1 and WP_084261322.1
2. Pyruvate dehydrogenase (dihydrolipoamide) reversible, EC 2.3.1.12
   CoA + S-Acetyldihydrolipoamide ⇌ Acetyl-CoA + Dihydrolipoamide  (cytosol)
Subsystem: Gluconeogenesis

1. Polyphosphate kinase
   ATP + Diphosphate → ADP + Inorganic triphosphate  (cytosol)
   Genes: WP_067311396.1 or WP_067311652.1
2. Polyphosphate kinase
   ATP + Phosphate → ADP + Diphosphate  (cytosol)
   Genes: WP_067311396.1
Subsystem: Respiration

1. 4'-Phosphopantothenate:L-cysteine ligase, EC 6.3.2.5
   D-4'-Phosphopantothenate + ATP + L-Cysteine → N-((R)-4-Phosphopantothenoyl)-L-cysteine + AMP + H+ + Diphosphate  (cytosol)
   Genes: WP_067309442.1
Subsystem: CoA Biosynthesis

1. Pyridoxine oxidase, EC 1.4.3.5
   O2 + Pyridoxine → Hydrogen peroxide + Pyridoxal  (cytosol)
   Genes: WP_067312529.1 or WP_067313503.1
Subsystem: Vitamin B6 metabolism

1. Pyridoxal oxidase, EC 1.4.3.5
   2 Hydrogen peroxide + Pyridoxamine → 2 H2O + Ammonium + 0.5 O2 + Pyridoxal  (cytosol)
   Genes: WP_067312529.1
Subsystem: Pyridoxine Metabolism

1. SHCHF2
   Fe2+ + Sirohydrochlorin 2 → 2 H+ + Siroheme  (cytosol)
   Genes: WP_067308554.1
Subsystem: Cofactor Metabolism

1. Succinyl-coA reductase (NADPH), EC 1.2.1.76
   H+ + NADPH + Succinyl-CoA ⇌ CoA + NADP+ + Succinic semialdehyde  (cytosol)
   Genes: WP_067304229.1
Subsystem: Oxidoreduction of electron transfer metabolites

1. Hydrogen peroxide reductase (thioredoxin), EC 1.11.1.16
   Hydrogen peroxide + Reduced thioredoxin → 2 H2O + Oxidized thioredoxin  (cytosol)
   Genes: (WP_067306082.1 and WP_067306679.1) or (WP_067306082.1 and WP_067310719.1)
Subsystem: Cofactor and Prosthetic Group Metabolism

1. Tryptophan transaminase, EC 2.6.1.27
   2-Oxoglutarate + L-Tryptophan ⇌ L-Glutamate + Indolepyruvate  (cytosol)
   Genes: WP_067308953.1 or WP_067310710.1 or WP_067312652.1 or WP_067314298.1
Subsystem: Tryptophan metabolism

1. UDP-N-acetyl-D-glucosamine 2-epimerase (Hydrolysis), EC 5.1.3.7
   H2O + UDP-N-acetyl-D-glucosamine → N-Acetyl-D-mannosamine + H+ + UDP  (cytosol)
   Genes: WP_067303498.1
Subsystem: Aminosugar metabolism

1. Urease, EC 3.5.1.5
   2 H+ + H2O + Urea → CO2 + 2 Ammonium  (cytosol)
   Genes: WP_067303817.1 and WP_067303820.1 and WP_067303824.1
Subsystem: UREA CYCLE

1. Urea transport via ABC system (periplasm)
   ATP [cytosol] + H2O [cytosol] + Urea [periplasm] → ADP [cytosol] + H+ [cytosol] + Phosphate [cytosol] + Urea [cytosol]
   Genes: WP_067303843.1 and WP_067303848.1 and WP_067303851.1 and WP_067303933.1 and WP_067303936.1
Subsystem: Transport, ABC system